# Protein modification > S-nitrosylation

Organism: Secale cereale
Source: MapMan bin assignment (PLAZA 5.0)

Protein modification > S-nitrosylation > S-nitrosoglutathione reductase (GSNOR) (2):
- GWHGASIY034010
- GWHGASIY034018

Protein modification > S-nitrosylation > protein-S-nitrosothiol reductase (TRX5) (2):
GWHGASIY008152 GWHGASIY004323

Identifier: 18.7
Parent bin: Protein modification
Child terms with annotated genes: Protein modification > S-nitrosylation > S-nitrosoglutathione reductase (GSNOR) (2); Protein modification > S-nitrosylation > protein-S-nitrosothiol reductase (TRX5) (2)
